Glutathione metabolism in Paenochrobactrum gallinarii

Class: Sulfur metabolism. Proteins placed by automatic annotation (unreviewed entries).

Member: gamma-glutamyltransferase (EC 2.3.2.2); glutathione gamma-glutamate hydrolase (EC 3.4.19.13). Genes: FHS77_000526 (A0A841M1K1)
  an N-terminal (5-L-glutamyl)-[peptide] + an alpha-amino acid = 5-L-glutamyl amino acid + an N-terminal L-alpha-aminoacyl-[peptide] [RHEA:23904]
  glutathione + H2O = L-cysteinylglycine + L-glutamate [RHEA:28807]
  an S-substituted glutathione + H2O = an S-substituted L-cysteinylglycine + L-glutamate [RHEA:59468]
